CDP-diacylglycerol biosynthesis in Mycena chlorophos

Class: Phospholipid metabolism. Proteins placed by automatic annotation (unreviewed entries).

Sub-pathway: CDP-diacylglycerol from sn-glycerol 3-phosphate
Step 3 of 3: phosphatidate cytidylyltransferase (EC 2.7.7.41). Genes: HMN09_01376000 (A0A8H6RZV5)
  a 1,2-diacyl-sn-glycero-3-phosphate + CTP + H(+) = a CDP-1,2-diacyl-sn-glycerol + diphosphate [RHEA:16229]

Not placed at a step:
Other members. Genes: HMN09_00963100 (A0A8H6SHA6)
